FAD biosynthesis in Propionivibrio dicarboxylicus

Class: Cofactor biosynthesis. Proteins placed by automatic annotation (unreviewed entries).

Sub-pathway: FAD from FMN
Step 1 of 1: FAD synthase (EC 2.7.7.2); riboflavin kinase (EC 2.7.1.26). Genes: SAMN05660652_01218 (A0A1G7ZP37)
  FMN + ATP + H(+) = FAD + diphosphate [RHEA:17237]
  riboflavin + ATP = FMN + ADP + H(+) [RHEA:14357]
